Penicillin and cephalosporin biosynthesis - Polaribacter reichenbachii
KEGG pathway prn00311
Organism: Polaribacter reichenbachii (Prokaryotes > Bacteria > Bacteroidota > Polaribacter)
Projected from a reference pathway through KEGG orthologs, so not all of it need apply to this organism.
Only part of this genome's gene assignments is listed here.
Class: Metabolism > Biosynthesis of other secondary metabolites

Reactions
* Penicillin => 6-Aminopenicillanate. Penicillin + H2O <=> Carboxylate + 6-Aminopenicillanate (R02170, EC 3.5.1.11). Catalysed by penicillin G amidase: BW723_01075.
